A KEGG organism pathway
Organism: Polaromonas naphthalenivorans (Prokaryotes > Bacteria > Betaproteobacteria > Polaromonas)
Projected from a reference pathway through KEGG orthologs, so not all of it need apply to this organism.

[Reaction sequence 1]
1. 5-Phospho-alpha-D-ribose 1-diphosphate + L-Glutamine => 5-Phosphoribosylamine. 5-Phosphoribosylamine + Diphosphate + L-Glutamate <=> L-Glutamine + 5-Phospho-alpha-D-ribose 1-diphosphate + H2O (R01072, EC 2.4.2.14). Catalysed by amidophosphoribosyltransferase: Pnap_1092.
2. 5-Phosphoribosylamine => 5'-Phosphoribosylglycinamide. ATP + 5-Phosphoribosylamine + Glycine <=> ADP + Orthophosphate + 5'-Phosphoribosylglycinamide (R04144, EC 6.3.4.13). Catalysed by phosphoribosylamine---glycine ligase: Pnap_1729.
3. 5'-Phosphoribosylglycinamide => 5'-Phosphoribosyl-N-formylglycinamide. 10-Formyltetrahydrofolate + 5'-Phosphoribosylglycinamide <=> Tetrahydrofolate + 5'-Phosphoribosyl-N-formylglycinamide (R04325, EC 2.1.2.2). Catalysed by phosphoribosylglycinamide formyltransferase 1: Pnap_3222. Alternatively: Formate + ATP + 5'-Phosphoribosylglycinamide <=> ADP + Orthophosphate + 5'-Phosphoribosyl-N-formylglycinamide (R06974, EC 6.3.1.21). Catalysed by phosphoribosylglycinamide formyltransferase 2: Pnap_3571.
4. 5'-Phosphoribosyl-N-formylglycinamide => 2-(Formamido)-N1-(5'-phosphoribosyl)acetamidine. ATP + 5'-Phosphoribosyl-N-formylglycinamide + L-Glutamine + H2O <=> ADP + Orthophosphate + 2-(Formamido)-N1-(5'-phosphoribosyl)acetamidine + L-Glutamate (R04463, EC 6.3.5.3). Catalysed by phosphoribosylformylglycinamidine synthase: Pnap_1821.
5. 2-(Formamido)-N1-(5'-phosphoribosyl)acetamidine => Aminoimidazole ribotide. ATP + 2-(Formamido)-N1-(5'-phosphoribosyl)acetamidine <=> ADP + Orthophosphate + Aminoimidazole ribotide (R04208, EC 6.3.3.1). Catalysed by phosphoribosylformylglycinamidine cyclo-ligase: Pnap_2994.
6. Aminoimidazole ribotide => 5-Carboxyamino-1-(5-phospho-D-ribosyl)imidazole. ATP + Aminoimidazole ribotide + HCO3- <=> ADP + Orthophosphate + 5-Carboxyamino-1-(5-phospho-D-ribosyl)imidazole (R07404, EC 6.3.4.18). Catalysed by 5-(carboxyamino)imidazole ribonucleotide synthase: Pnap_3862.
7. 5-Carboxyamino-1-(5-phospho-D-ribosyl)imidazole <=> 1-(5-Phospho-D-ribosyl)-5-amino-4-imidazolecarboxylate (R07405, EC 5.4.99.18). Catalysed by 5-(carboxyamino)imidazole ribonucleotide mutase: Pnap_3863.
8. 1-(5-Phospho-D-ribosyl)-5-amino-4-imidazolecarboxylate <=> 1-(5'-Phosphoribosyl)-5-amino-4-(N-succinocarboxamide)-imidazole. ATP + 1-(5-Phospho-D-ribosyl)-5-amino-4-imidazolecarboxylate + L-Aspartate <=> ADP + Orthophosphate + 1-(5'-Phosphoribosyl)-5-amino-4-(N-succinocarboxamide)-imidazole (R04591, EC 6.3.2.6). Catalysed by phosphoribosylaminoimidazole-succinocarboxamide synthase: Pnap_3868.
9. 1-(5'-Phosphoribosyl)-5-amino-4-(N-succinocarboxamide)-imidazole <=> 1-(5'-Phosphoribosyl)-5-amino-4-imidazolecarboxamide. 1-(5'-Phosphoribosyl)-5-amino-4-(N-succinocarboxamide)-imidazole <=> Fumarate + 1-(5'-Phosphoribosyl)-5-amino-4-imidazolecarboxamide (R04559, EC 4.3.2.2). Catalysed by adenylosuccinate lyase: Pnap_3914.
10. 1-(5'-Phosphoribosyl)-5-amino-4-imidazolecarboxamide => 1-(5'-Phosphoribosyl)-5-formamido-4-imidazolecarboxamide. 10-Formyltetrahydrofolate + 1-(5'-Phosphoribosyl)-5-amino-4-imidazolecarboxamide <=> Tetrahydrofolate + 1-(5'-Phosphoribosyl)-5-formamido-4-imidazolecarboxamide (R04560, EC 2.1.2.3). Catalysed by phosphoribosylaminoimidazolecarboxamide formyltransferase / IMP cyclohydrolase: Pnap_3358.
11. 1-(5'-Phosphoribosyl)-5-formamido-4-imidazolecarboxamide <=> IMP. IMP + H2O <=> 1-(5'-Phosphoribosyl)-5-formamido-4-imidazolecarboxamide (R01127, EC 3.5.4.10). Catalysed by phosphoribosylaminoimidazolecarboxamide formyltransferase / IMP cyclohydrolase: Pnap_3358.

[Reaction sequence 2 (genes listed for only part of it)]
1. AMP => IMP. Reaction R00181. No gene is listed for this step.
2. IMP => Inosine. IMP + H2O <=> Inosine + Orthophosphate (R01126, EC 3.1.3.5). Catalysed by 5'-nucleotidase: Pnap_0639; 5'/3'-nucleotidase: Pnap_2579.
3. From the substrate of step 1: AMP => Adenosine. AMP + H2O <=> Adenosine + Orthophosphate (R00183, EC 3.1.3.5). Catalysed by 5'-nucleotidase: Pnap_0639; 5'/3'-nucleotidase: Pnap_2579.
4. Adenosine => Inosine. Adenosine + H2O <=> Inosine + Ammonia (R01560, EC 3.5.4.4). Catalysed by purine-nucleoside/S-methyl-5'-thioadenosine phosphorylase / adenosine deaminase: Pnap_2806.
5. Inosine <=> Hypoxanthine. Inosine + Orthophosphate <=> Hypoxanthine + alpha-D-Ribose 1-phosphate (R01863, EC 2.4.2.1). Catalysed by purine-nucleoside/S-methyl-5'-thioadenosine phosphorylase / adenosine deaminase: Pnap_2806; purine/pyrimidine-nucleoside phosphorylase: Pnap_1083.
6. Hypoxanthine => Xanthine. Hypoxanthine + NAD+ + H2O <=> Xanthine + NADH + H+ (R01768, EC 1.17.1.4). Catalysed by xanthine dehydrogenase small subunit: Pnap_1035; xanthine dehydrogenase large subunit: Pnap_1034.
7. Xanthine => Urate. Xanthine + NAD+ + H2O <=> Urate + NADH + H+ (R02103, EC 1.17.1.4). Catalysed by xanthine dehydrogenase small subunit: Pnap_1035; xanthine dehydrogenase large subunit: Pnap_1034.

[Reaction sequence 3]
1. IMP => Xanthosine 5'-phosphate. IMP + NAD+ + H2O <=> Xanthosine 5'-phosphate + NADH + H+ (R01130, EC 1.1.1.205). Catalysed by IMP dehydrogenase: Pnap_2001.
2. Xanthosine 5'-phosphate => GMP. ATP + Xanthosine 5'-phosphate + Ammonia <=> AMP + Diphosphate + GMP (R01230, EC 6.3.5.2). Catalysed by GMP synthase (glutamine-hydrolysing): Pnap_2000. Alternatively: ATP + Xanthosine 5'-phosphate + L-Glutamine + H2O <=> AMP + Diphosphate + GMP + L-Glutamate (R01231, EC 6.3.5.2). Catalysed by GMP synthase (glutamine-hydrolysing): Pnap_2000.
3. GMP <=> GDP. ATP + GMP <=> ADP + GDP (R00332, EC 2.7.4.8). Catalysed by guanylate kinase: Pnap_0811.
4. GDP <=> GTP. ATP + GDP <=> ADP + GTP (R00330, EC 2.7.4.6). Catalysed by nucleoside-diphosphate kinase: Pnap_1868.

[Reaction sequence 4]
1. IMP => N6-(1,2-Dicarboxyethyl)-AMP. GTP + IMP + L-Aspartate <=> GDP + Orthophosphate + N6-(1,2-Dicarboxyethyl)-AMP (R01135, EC 6.3.4.4). Catalysed by adenylosuccinate synthase: Pnap_1883.
2. N6-(1,2-Dicarboxyethyl)-AMP => AMP. N6-(1,2-Dicarboxyethyl)-AMP <=> Fumarate + AMP (R01083, EC 4.3.2.2). Catalysed by adenylosuccinate lyase: Pnap_3914.
3. AMP <=> ADP. ATP + AMP <=> 2 ADP (R00127, EC 2.7.4.3). Catalysed by adenylate kinase: Pnap_1920.
4. ADP <=> ATP. ATP + NDP <=> ADP + Nucleoside triphosphate (R00331, EC 2.7.4.6). Catalysed by nucleoside-diphosphate kinase: Pnap_1868.

[Reaction sequence 5]
1. ADP => dADP. dADP + Thioredoxin disulfide + H2O <=> Thioredoxin + ADP (R02017, EC 1.17.4.1). Catalysed by ribonucleoside-diphosphate reductase alpha chain: Pnap_3385, Pnap_3755; ribonucleoside-diphosphate reductase beta chain: Pnap_3386.
2. dADP <=> dATP. ATP + dADP <=> ADP + dATP (R01137, EC 2.7.4.6). Catalysed by nucleoside-diphosphate kinase: Pnap_1868.
3. New starting compound: GDP => dGDP. dGDP + Thioredoxin disulfide + H2O <=> GDP + Thioredoxin (R02019, EC 1.17.4.1). Catalysed by ribonucleoside-diphosphate reductase alpha chain: Pnap_3385, Pnap_3755; ribonucleoside-diphosphate reductase beta chain: Pnap_3386.
4. dGDP <=> dGTP. ATP + dGDP <=> ADP + dGTP (R01857, EC 2.7.4.6). Catalysed by nucleoside-diphosphate kinase: Pnap_1868.
5. New starting compound: CDP => dCDP. dCDP + Thioredoxin disulfide + H2O <=> Thioredoxin + CDP (R02024, EC 1.17.4.1). Catalysed by ribonucleoside-diphosphate reductase alpha chain: Pnap_3385, Pnap_3755; ribonucleoside-diphosphate reductase beta chain: Pnap_3386.
6. dCDP => dCTP. ATP + dCDP <=> ADP + dCTP (R02326, EC 2.7.4.6). Catalysed by nucleoside-diphosphate kinase: Pnap_1868.
7. New starting compound: UDP => dUDP. dUDP + Thioredoxin disulfide + H2O <=> Thioredoxin + UDP (R02018, EC 1.17.4.1). Catalysed by ribonucleoside-diphosphate reductase alpha chain: Pnap_3385, Pnap_3755; ribonucleoside-diphosphate reductase beta chain: Pnap_3386.
8. dUDP => dUTP. ATP + dUDP <=> ADP + dUTP (R02331, EC 2.7.4.6). Catalysed by nucleoside-diphosphate kinase: Pnap_1868.

[Reaction sequence 6]
1. GMP => Guanosine. GMP + H2O <=> Guanosine + Orthophosphate (R01227, EC 3.1.3.5). Catalysed by 5'-nucleotidase: Pnap_0639; 5'/3'-nucleotidase: Pnap_2579.
2. Guanosine <=> Guanine. Guanosine + Orthophosphate <=> Guanine + alpha-D-Ribose 1-phosphate (R02147, EC 2.4.2.1). Catalysed by purine-nucleoside/S-methyl-5'-thioadenosine phosphorylase / adenosine deaminase: Pnap_2806; purine/pyrimidine-nucleoside phosphorylase: Pnap_1083.
3. Guanine => Xanthine. Guanine + H2O <=> Xanthine + Ammonia (R01676, EC 3.5.4.3). Catalysed by guanine deaminase: Pnap_1047.
4. Xanthine => Urate. Reaction R02103 (Pnap_1035, Pnap_1034), as in step 7 of reaction sequence 2.

[Further reactions]
* 5-Hydroxyisourate => 5-Hydroxy-2-oxo-4-ureido-2,5-dihydro-1H-imidazole-5-carboxylate. 5-Hydroxyisourate + H2O <=> 5-Hydroxy-2-oxo-4-ureido-2,5-dihydro-1H-imidazole-5-carboxylate (R06601, EC 3.5.2.17). Catalysed by 5-hydroxyisourate hydrolase: Pnap_0356.
* (S)-Allantoin <=> Allantoate. (S)-Allantoin + H2O <=> Allantoate (R02425, EC 3.5.2.5). Catalysed by allantoinase: Pnap_0355.
* D-Ribose 5-phosphate => 5-Phospho-alpha-D-ribose 1-diphosphate. ATP + D-Ribose 5-phosphate <=> AMP + 5-Phospho-alpha-D-ribose 1-diphosphate (R01049, EC 2.7.6.1). Catalysed by ribose-phosphate pyrophosphokinase: Pnap_0899.
* AMP => Adenine. AMP + H2O <=> Adenine + D-Ribose 5-phosphate (R00182, EC 3.2.2.4). Catalysed by AMP nucleosidase: Pnap_3545.
* Adenine => Hypoxanthine. Adenine + H2O <=> Hypoxanthine + Ammonia (R01244, EC 3.5.4.2). Catalysed by adenine deaminase: Pnap_1040.
* dAMP <=> dADP. ATP + dAMP <=> ADP + dADP (R01547, EC 2.7.4.3). Catalysed by adenylate kinase: Pnap_1920.
* dAMP <=> Deoxyadenosine. dAMP + H2O <=> Deoxyadenosine + Orthophosphate (R02088, EC 3.1.3.5). Catalysed by 5'-nucleotidase: Pnap_0639; 5'/3'-nucleotidase: Pnap_2579.
* Adenosine <=> AMP. ATP + Adenosine <=> ADP + AMP (R00185, EC 2.7.1.20). Catalysed by adenosine kinase: Pnap_3388.
* Adenosine <=> Adenine. Adenosine + Orthophosphate <=> Adenine + alpha-D-Ribose 1-phosphate (R01561, EC 2.4.2.1). Catalysed by purine-nucleoside/S-methyl-5'-thioadenosine phosphorylase / adenosine deaminase: Pnap_2806; purine/pyrimidine-nucleoside phosphorylase: Pnap_1083.
* Xanthosine 5'-phosphate => Xanthosine. Xanthosine 5'-phosphate + H2O <=> Xanthosine + Orthophosphate (R02719, EC 3.1.3.5). Catalysed by 5'-nucleotidase: Pnap_0639; 5'/3'-nucleotidase: Pnap_2579.
* Xanthosine <=> Xanthine. Xanthosine + Orthophosphate <=> Xanthine + alpha-D-Ribose 1-phosphate (R02297, EC 2.4.2.1). Catalysed by purine/pyrimidine-nucleoside phosphorylase: Pnap_1083.
* (S)-Allantoin <=> (R)(-)-Allantoin (R03925, EC 5.1.99.3). Catalysed by allantoin racemase: Pnap_3273.
* Urea => HCO3- + Ammonia. Urea + 2 H2O <=> HCO3- + 2 Ammonia (R13420, EC 3.5.1.5). Catalysed by urease subunit alpha: Pnap_0974; urease subunit beta: Pnap_0975; urease subunit gamma: Pnap_0977.
* P1,P4-Bis(5'-adenosyl)tetraphosphate => ADP. P1,P4-Bis(5'-adenosyl)tetraphosphate + H2O <=> 2 ADP (R00125, EC 3.6.1.41). Catalysed by bis(5'-nucleosyl)-tetraphosphatase (symmetrical): Pnap_3200.
* ATP => 3',5'-Cyclic AMP. ATP <=> 3',5'-Cyclic AMP + Diphosphate (R00089, EC 4.6.1.1). Catalysed by adenylate cyclase: Pnap_1994.
* GMP => IMP. IMP + Ammonia + NADP+ <=> GMP + NADPH + H+ (R01134, EC 1.7.1.7). Catalysed by GMP reductase: Pnap_1472.
* dGTP => dGMP. dGTP + H2O <=> dGMP + Diphosphate (R01855, EC 3.6.1.-). Catalysed by XTP/dITP diphosphohydrolase: Pnap_0815.
* dGMP <=> Deoxyguanosine. dGMP + H2O <=> Deoxyguanosine + Orthophosphate (R01968, EC 3.1.3.5). Catalysed by 5'-nucleotidase: Pnap_0639; 5'/3'-nucleotidase: Pnap_2579.
* dGMP <=> dGDP. ATP + dGMP <=> ADP + dGDP (R02090, EC 2.7.4.8). Catalysed by guanylate kinase: Pnap_0811.
* N6-Succino-2-amino-2'-deoxyadenylate => dZMP. N6-Succino-2-amino-2'-deoxyadenylate <=> dZMP + Fumarate (R12851, EC 4.3.2.2). Catalysed by adenylosuccinate lyase: Pnap_3914.
* dZMP => dZDP. dZMP + ATP <=> dZDP + ADP (R12852, EC 2.7.4.8). Catalysed by guanylate kinase: Pnap_0811.
* dZDP => dZTP. dZDP + ATP <=> dZTP + ADP (R12853, EC 2.7.4.6). Catalysed by nucleoside-diphosphate kinase: Pnap_1868.
* dGTP => Deoxyguanosine. dGTP + H2O <=> Deoxyguanosine + Triphosphate (R01856, EC 3.1.5.1). Catalysed by dGTPase: Pnap_0680.
* GTP => Guanosine 3'-diphosphate 5'-triphosphate. ATP + GTP <=> AMP + Guanosine 3'-diphosphate 5'-triphosphate (R00429, EC 2.7.6.5). Catalysed by GTP pyrophosphokinase: Pnap_2537; GTP diphosphokinase / guanosine-3',5'-bis(diphosphate) 3'-diphosphatase: Pnap_0809.
* Guanosine 3'-diphosphate 5'-triphosphate <=> Guanosine 3',5'-bis(diphosphate). Guanosine 3'-diphosphate 5'-triphosphate + H2O <=> Guanosine 3',5'-bis(diphosphate) + Orthophosphate (R03409, EC 3.6.1.11, 3.6.1.40). Catalysed by exopolyphosphatase / guanosine-5'-triphosphate,3'-diphosphate pyrophosphatase: Pnap_2209.
* Guanosine 3',5'-bis(diphosphate) <=> GDP. Guanosine 3',5'-bis(diphosphate) + H2O <=> GDP + Diphosphate (R00336, EC 3.1.7.2). Catalysed by GTP diphosphokinase / guanosine-3',5'-bis(diphosphate) 3'-diphosphatase: Pnap_0809.
* GTP => 3',5'-Cyclic GMP. GTP <=> 3',5'-Cyclic GMP + Diphosphate (R00434, EC 4.6.1.1). Catalysed by adenylate cyclase: Pnap_1994.
* IDP <=> ITP. ATP + IDP <=> ADP + ITP (R00722, EC 2.7.4.6). Catalysed by nucleoside-diphosphate kinase: Pnap_1868.
* ITP => IMP. ITP + H2O <=> IMP + Diphosphate (R00720, EC 3.6.1.66). Catalysed by XTP/dITP diphosphohydrolase: Pnap_0815.
* ADP-ribose => D-Ribose 5-phosphate. ADP-ribose + H2O <=> AMP + D-Ribose 5-phosphate (R01054, EC 3.6.1.13, 3.6.1.-). Catalysed by ADP-ribose diphosphatase: Pnap_1439.
* alpha-D-Ribose 1-phosphate <=> D-Ribose 5-phosphate (R01057, EC 5.4.2.2). Catalysed by phosphoglucomutase: Pnap_4496.
* XTP => Xanthosine 5'-phosphate. XTP + H2O <=> Xanthosine 5'-phosphate + Diphosphate (R02720, EC 3.6.1.66). Catalysed by XTP/dITP diphosphohydrolase: Pnap_0815.
* dIDP <=> dITP. ATP + dIDP <=> ADP + dITP (R03530, EC 2.7.4.6). Catalysed by nucleoside-diphosphate kinase: Pnap_1868.
* dITP => 2'-Deoxyinosine 5'-phosphate. dITP + H2O <=> 2'-Deoxyinosine 5'-phosphate + Diphosphate (R03531, EC 3.6.1.66). Catalysed by XTP/dITP diphosphohydrolase: Pnap_0815.
* 3'-AMP => Adenosine. 3'-AMP + H2O <=> Adenosine + Orthophosphate (R01562, EC 3.1.3.6). Catalysed by 5'/3'-nucleotidase: Pnap_2579.
* Guanosine 3'-phosphate => Guanosine. Guanosine 3'-phosphate + H2O <=> Guanosine + Orthophosphate (R02148, EC 3.1.3.6). Catalysed by 5'/3'-nucleotidase: Pnap_2579.
* Sulfate => Adenylyl sulfate. ATP + Sulfate <=> Diphosphate + Adenylyl sulfate (R00529, EC 2.7.7.4). Catalysed by sulfate adenylyltransferase subunit 1: Pnap_2431; sulfate adenylyltransferase subunit 2: Pnap_2430.

The pathway described above: Purine metabolism - Polaromonas naphthalenivorans
KEGG pathway pna00230
Class: Metabolism > Nucleotide metabolism

[Modules complete in this genome]
* De novo purine biosynthesis, PRPP + glutamine => IMP (M00048)
* Adenine ribonucleotide biosynthesis, IMP => ADP,ATP (M00049)
* Guanine ribonucleotide biosynthesis, IMP => GDP,GTP (M00050)
* Deoxyribonucleotide biosynthesis, ADP/GDP/CDP/UDP => dATP/dGTP/dCTP/dUTP (M00053)
* PRPP biosynthesis, ribose-5P => PRPP (M00005)
* Guanine ribonucleotide degradation, GMP => Urate (M00959)
* Adenine ribonucleotide degradation, AMP => Urate (M00958)
